L-proline biosynthesis in Sphingomonas cavernae

Class: Amino-acid biosynthesis. Proteins placed by automatic annotation (unreviewed entries).

Sub-pathway: L-glutamate 5-semialdehyde from L-glutamate
Step 1 of 2: glutamate 5-kinase (EC 2.7.2.11). Genes: proB (D3876_19325, A0A418W7L0)
  L-glutamate + ATP = L-glutamyl 5-phosphate + ADP [RHEA:14877]
Step 2 of 2: glutamate-5-semialdehyde dehydrogenase (EC 1.2.1.41). Genes: proA (D3876_09635, A0A418WKX3)
  L-glutamate 5-semialdehyde + phosphate + NADP(+) = L-glutamyl 5-phosphate + NADPH + H(+) [RHEA:19541]

Sub-pathway: L-proline from L-glutamate 5-semialdehyde
Step 1 of 1: pyrroline-5-carboxylate reductase (EC 1.5.1.2). Genes: proC (D3876_06095, A0A418WRH3)
  L-proline + NADP(+) = (S)-1-pyrroline-5-carboxylate + NADPH + 2 H(+) [RHEA:14109]
  L-proline + NAD(+) = (S)-1-pyrroline-5-carboxylate + NADH + 2 H(+) [RHEA:14105]
